A KEGG organism pathway
Organism: Veillonella parvula (Prokaryotes > Bacteria > other Bacillota > Veillonella)
Genes are placed on KEGG's reference pathway by orthology. The organism may not use every step.

[Reaction sequence 1]
1. L-Serine => O-Acetyl-L-serine. L-Serine + Acetyl-CoA <=> O-Acetyl-L-serine + CoA (R00586, EC 2.3.1.30). Catalysed by serine O-acetyltransferase: Vpar_0142.
2. O-Acetyl-L-serine + Hydrogen sulfide => L-Cysteine. O-Acetyl-L-serine + Hydrogen sulfide <=> L-Cysteine + Acetate (R00897, EC 2.5.1.47). Catalysed by cysteine synthase: Vpar_0141, Vpar_1580.

[Further reactions]
- Sulfite <=> Hydrogen sulfide. Hydrogen sulfide + 6 Oxidized ferredoxin + 3 H2O <=> Sulfite + 6 Reduced ferredoxin + 6 H+ (R00859, EC 1.8.7.1). Catalysed by sulfite reductase (ferredoxin): Vpar_1648.
- 3'-Phosphoadenylyl sulfate => Adenylyl sulfate. 3'-Phosphoadenylyl sulfate + H2O <=> Adenylyl sulfate + Orthophosphate (R00508, EC 3.1.3.7). Catalysed by bifunctional oligoribonuclease and PAP phosphatase NrnA: Vpar_0788.
- O-Succinyl-L-homoserine + Hydrogen sulfide => Succinate + L-Homocysteine. O-Succinyl-L-homoserine + Hydrogen sulfide <=> L-Homocysteine + Succinate (R01288, EC 2.5.1.48). Catalysed by cystathionine gamma-synthase: Vpar_0266.
- Thiosulfate => Sulfite. Thiosulfate + Cyanide ion <=> Sulfite + Thiocyanate (R01931, EC 2.8.1.1). Catalysed by thiosulfate/3-mercaptopyruvate sulfurtransferase: Vpar_1555.
- L-Homoserine => O-Succinyl-L-homoserine. Succinyl-CoA + L-Homoserine <=> CoA + O-Succinyl-L-homoserine (R01777, EC 2.3.1.46). Catalysed by homoserine O-succinyltransferase/O-acetyltransferase: Vpar_0268.

Name of this pathway: Sulfur metabolism - Veillonella parvula
KEGG pathway vpr00920
Class: Metabolism > Energy metabolism

[Modules complete in this genome]
- Cysteine biosynthesis, serine => cysteine (M00021)
